Pantothenate biosynthesis II

Organism: Cucumis melo
Source: Plant Reactome R-CML-1119544; GO: pantothenate biosynthetic process (GO:0015940)

Inferred computationally, by protein orthology, from the curated rice pathway; names of forms and residue numbers follow that pathway's proteins.

Parent pathway: Cofactor biosyntheses

Steps, following the curated links (steps without a link are placed after those that make their inputs):

Step 1: Branched-chain amino acid aminotransferase
2OG + L-Val -> KIV + L-Glu
Compartment: cytosol
Catalyst: LOC103484883, branched-chain-amino-acid:2-oxoglutarate transaminase activity (EC 2.6.1.42)
Where:
  2OG = 2-oxoglutarate(2-)
  L-Val = L-valine zwitterion
  KIV = 3-methyl-2-oxobutanoate
  L-Glu = L-glutamate(1-)
Follows, from another pathway: dihydroxy-acid dehydratase (in Valine biosynthesis)
Next: step 2

Step 2: 3-methyl-2-oxobutanoate hydroxymethyltransferase
5,10-methylene-THF + KIV + H2O -> 2-dehydropantoate + THF
Compartment: cytosol
Catalyst: 3-methyl-2-oxobutanoate hydroxymethyltransferase, 3-methyl-2-oxobutanoate hydroxymethyltransferase activity (EC 2.1.2.11)
Where:
  5,10-methylene-THF = (6R)-5,10-methylenetetrahydrofolic acid
  2-dehydropantoate = 2-dehydropantoic acid
  THF = (6S)-5,6,7,8-tetrahydrofolate(2-)
  3-methyl-2-oxobutanoate hydroxymethyltransferase = any of LOC103491726, Homologues of 3-methyl-2-oxobutanoate hydroxymethyltransferase (LOC_OS01G12570.1)
  Homologues of 3-methyl-2-oxobutanoate hydroxymethyltransferase (LOC_OS01G12570.1) = any of LOC103491726, MELO3C012767.2

Step 3: Pantoate--beta-alanine ligase
L-pantoate + b-Ala + ATP -> PanK + PPi + AMP
Compartment: cytosol
Catalyst: LOC103502785, pantoate-beta-alanine ligase activity (EC 6.3.2.1)
Where:
  L-pantoate = (R)-pantoate
  b-Ala = beta-alanine zwitterion
  PanK = (R)-pantothenate
Leads on, in another pathway, to: Pantothenate kinase (in Pantothenate and coenzyme A biosynthesis III)

Genes (4): LOC103484883, LOC103491726, LOC103502785, MELO3C012767.2